# Phytohormone action > signalling peptides > NCRP (non-cysteine-rich-peptide) category > CLE-TDIF-peptide activity > TDIF-precursor polypeptide

Organism: Gossypium hirsutum
Source: MapMan bin assignment (PLAZA 5.0)

Genes assigned to this bin (12):
Gohir.D11G143200, Gohir.A11G136900, Gohir.D05G336600, Gohir.D10G143000, Gohir.D08G211900, Gohir.D07G162700, Gohir.A04G046000, Gohir.A10G123100, Gohir.A08G194100, Gohir.D09G197950, Gohir.A07G156400, Gohir.A09G204200

Identifier: 11.10.1.9.1
Parent bin: Phytohormone action > signalling peptides > NCRP (non-cysteine-rich-peptide) category > CLE-TDIF-peptide activity
